Organism: Paucilactobacillus oligofermentans DSM 15707 = LMG 22743. Proteins placed by automatic annotation (unreviewed entries).

Member: coproporphyrin ferrochelatase (EC 4.99.1.9). Genes: cpfC (FC70_GL001514, A0A0R1RMH2)
  Fe-coproporphyrin III + 2 H(+) = coproporphyrin III + Fe(2+) [RHEA:49572]

Pathway: protoheme biosynthesis (porphyrin-containing compound metabolism) in Paucilactobacillus oligofermentans DSM 15707 = LMG 22743.
